Pathway: Cysteine and methionine metabolism - Dissulfurispira thermophila
KEGG pathway dtp00270
Organism: Dissulfurispira thermophila (Prokaryotes > Bacteria > Nitrospirota > Dissulfurispira)
The steps and any description are KEGG's general ones. This genome's genes are matched to them by orthology.
Class: Metabolism > Amino acid metabolism

## Methionine degradation (module M00035, partly present)
1) L-Methionine => S-Adenosyl-L-methionine. Orthophosphate + Diphosphate + S-Adenosyl-L-methionine <=> ATP + L-Methionine + H2O (R00177, EC 2.5.1.6). Catalysed by S-adenosylmethionine synthetase: metK-2 (JZK55_18950), metK (JZK55_22860).
2) S-Adenosyl-L-methionine => S-Adenosyl-L-homocysteine. Reaction R04858. No gene is listed for this step.
3) S-Adenosyl-L-homocysteine => L-Homocysteine. S-Adenosyl-L-homocysteine + H2O <=> Adenosine + L-Homocysteine (R00192, EC 3.13.2.1). Catalysed by adenosylhomocysteinase: ahcY (JZK55_22850).
4) L-Serine + L-Homocysteine => L-Cystathionine. Reaction R01290. No gene is listed for this step.

## Further reactions
* S-Adenosyl-L-methionine => S-Adenosylmethioninamine. S-Adenosyl-L-methionine + H+ <=> S-Adenosylmethioninamine + CO2 (R00178, EC 4.1.1.50). Catalysed by S-adenosylmethionine decarboxylase: speH (JZK55_00840).
* S-Adenosylmethioninamine => 5'-Methylthioadenosine. S-Adenosylmethioninamine + Putrescine <=> 5'-Methylthioadenosine + Spermidine (R01920, EC 2.5.1.16). Catalysed by spermidine synthase: speE_1 (JZK55_00850), speE_2 (JZK55_21090).
* 5'-Methylthioadenosine => S-Methyl-5-thio-D-ribose 1-phosphate. 5'-Methylthioadenosine + Orthophosphate <=> Adenine + S-Methyl-5-thio-D-ribose 1-phosphate (R01402, EC 2.4.2.28). Catalysed by 5'-methylthioadenosine phosphorylase: JZK55_05420; purine-nucleoside/S-methyl-5'-thioadenosine phosphorylase / adenosine deaminase: JZK55_18510.
* S-Methyl-5-thio-D-ribose 1-phosphate <=> S-Methyl-5-thio-D-ribulose 1-phosphate (R04420, EC 5.3.1.23). Catalysed by methylthioribose-1-phosphate isomerase: mtnA (JZK55_00380).
* L-Aspartate => 4-Phospho-L-aspartate. ATP + L-Aspartate <=> ADP + 4-Phospho-L-aspartate (R00480, EC 2.7.2.4). Catalysed by aspartate kinase: JZK55_04070.
* 4-Phospho-L-aspartate => L-Aspartate 4-semialdehyde. L-Aspartate 4-semialdehyde + Orthophosphate + NADP+ <=> 4-Phospho-L-aspartate + NADPH + H+ (R02291, EC 1.2.1.11). Catalysed by aspartate-semialdehyde dehydrogenase: asd (JZK55_22870).
* L-Aspartate 4-semialdehyde <=> L-Homoserine. L-Homoserine + NAD+ <=> L-Aspartate 4-semialdehyde + NADH + H+ (R01773, EC 1.1.1.3). Catalysed by homoserine dehydrogenase: JZK55_03950.
* L-Aspartate 4-semialdehyde <=> L-Homoserine. L-Homoserine + NADP+ <=> L-Aspartate 4-semialdehyde + NADPH + H+ (R01775, EC 1.1.1.3). Catalysed by homoserine dehydrogenase: JZK55_03950.
* O-Acetyl-L-serine + Hydrogen sulfide => L-Cysteine. O-Acetyl-L-serine + Hydrogen sulfide <=> L-Cysteine + Acetate (R00897, EC 2.5.1.47). Catalysed by cysteine synthase: JZK55_19100.
* 5'-Methylthioadenosine => 5'-S-Methyl-5'-thioinosine. 5'-Methylthioadenosine + H2O <=> 5'-S-Methyl-5'-thioinosine + Ammonia (R09660, EC 3.5.4.31). Catalysed by 5-methylthioadenosine/S-adenosylhomocysteine deaminase: mtaD (JZK55_15350).
* 5'-S-Methyl-5'-thioinosine => S-Methyl-5-thio-D-ribose 1-phosphate. 5'-S-Methyl-5'-thioinosine + Orthophosphate <=> Hypoxanthine + S-Methyl-5-thio-D-ribose 1-phosphate (R09668, EC 2.4.2.44). Catalysed by 5'-methylthioinosine phosphorylase: JZK55_07380.
* S-Methyl-1-thio-D-xylulose 5-phosphate => 1-Deoxy-D-xylulose 5-phosphate. S-Methyl-1-thio-D-xylulose 5-phosphate + Glutathione <=> 1-Deoxy-D-xylulose 5-phosphate + S-(Methylsulfanyl)glutathione (R12946, EC 2.8.4.6). Catalysed by S-methyl-1-thioxylulose 5-phosphate methylthiotransferase: JZK55_15660.
* S-Inosyl-L-homocysteine => S-Adenosyl-L-homocysteine. S-Adenosyl-L-homocysteine + H2O <=> S-Inosyl-L-homocysteine + Ammonia (R00193, EC 3.5.4.28). Catalysed by 5-methylthioadenosine/S-adenosylhomocysteine deaminase: mtaD.
* 2-Oxobutanoate <=> (S)-2-Aminobutanoate. (S)-2-Aminobutanoate + 2-Oxoglutarate <=> 2-Oxobutanoate + L-Glutamate (R10991, EC 2.6.1.42). Catalysed by branched-chain amino acid aminotransferase: ilvE_1 (JZK55_01520), ilvE_2 (JZK55_06920).
* 3-Sulfino-L-alanine => 3-Sulfinylpyruvate. 3-Sulfino-L-alanine + 2-Oxoglutarate <=> 3-Sulfinylpyruvate + L-Glutamate (R02619, EC 2.6.1.1). Catalysed by aspartate aminotransferase: JZK55_16380.
* Mercaptopyruvate => Pyruvate. Mercaptopyruvate + Thioredoxin <=> Hydrogen sulfide + Pyruvate + Thioredoxin disulfide (R03105, EC 2.8.1.2). Catalysed by thiosulfate/3-mercaptopyruvate sulfurtransferase: JZK55_20010.
* L-Cysteine <=> Mercaptopyruvate. L-Cysteine + 2-Oxoglutarate <=> Mercaptopyruvate + Glutamate (R00896, EC 2.6.1.1). Catalysed by aspartate aminotransferase: JZK55_16380.
* L-Cysteate <=> 3-Sulfopyruvate. L-Cysteate + 2-Oxoglutarate <=> 3-Sulfopyruvate + L-Glutamate (R02433, EC 2.6.1.1). Catalysed by aspartate aminotransferase: JZK55_16380.
* 3-Phosphonooxypyruvate <=> 3-Phospho-D-glycerate. 3-Phospho-D-glycerate + NAD+ <=> 3-Phosphonooxypyruvate + NADH + H+ (R01513, EC 1.1.1.95). Catalysed by D-3-phosphoglycerate dehydrogenase / 2-oxoglutarate reductase: serA (JZK55_00170), JZK55_12370, JZK55_23610.
* O-Phospho-L-serine => L-Cysteine. O-Phospho-L-serine + Hydrogen sulfide <=> L-Cysteine + Orthophosphate (R07274, EC 2.5.1.47). Catalysed by cysteine synthase: JZK55_19100.
* (2R)-3-Sulfolactate <=> 3-Sulfopyruvate. (2R)-3-Sulfolactate + NAD+ <=> 3-Sulfopyruvate + NADH + H+ (R07136, EC 1.1.1.37). Catalysed by malate dehydrogenase: mdh1 (JZK55_10720).
